Pathway: Cytoskeleton in muscle cells - Plasmodium cynomolgi
KEGG pathway pcy04820
Organism: Plasmodium cynomolgi (Eukaryotes > Protists > Alveolates > Apicomplexans)
Derived from the reference map by orthology, which does not show that the pathway is active here.
Class: Cellular Processes > Cell motility

Genes
  PCYB_101320: F-actin capping protein alpha subunit [K10364]
  PCYB_102420: f-actin capping protein beta subunit [K10365]
  PCYB_082570: enolase [K01689; EC 4.2.1.11]
  PCYB_123310: adenosine/AMP deaminase [K01490; EC 3.5.4.6]
